Pathway: Flagellar assembly - Acetobacter vaccinii
KEGG pathway acek02040
Organism: Acetobacter vaccinii (Prokaryotes > Bacteria > Alphaproteobacteria > Acetobacter)
Genes are placed on KEGG's reference pathway by orthology. The organism may not use every step.
Only part of this genome's gene assignments is listed here.
Class: Cellular Processes > Cell motility

[Genes]
* flgA (FLP30_03310): flagellar basal body P-ring formation protein FlgA [K02386]
* flgC (FLP30_03270): flagellar basal-body rod protein FlgC [K02388]
* flgF (FLP30_03320): flagellar basal-body rod protein FlgF [K02391]
* flgG (FLP30_03315): flagellar basal-body rod protein FlgG [K02392]
* FLP30_03305: flagellar basal body L-ring protein FlgH [K02393]
* flgK (FLP30_03325): flagellar hook-associated protein 1 [K02396]
* flhA (FLP30_03175): flagellar biosynthesis protein FlhA [K02400]
* fliF (FLP30_03180): flagellar M-ring protein FliF [K02409]
* fliG (FLP30_03185): flagellar motor switch protein FliG [K02410]
* fliI (FLP30_03340): flagellum-specific ATP synthase [K02412; EC 7.4.2.8]
* fliM (FLP30_03220): flagellar motor switch protein FliM [K02416]
* fliN (FLP30_03195): flagellar motor switch protein FliN [K02417]
* fliP (FLP30_03205): flagellar biosynthesis protein FliP [K02419]
* FLP30_03240: flagellar biosynthetic protein FliR [K02421]
* motA (FLP30_03365): chemotaxis protein MotA [K02556]
* rpoD (FLP30_00200): RNA polymerase primary sigma factor [K03086]
